gibberellin biosynthesis III (early C-13 hydroxylation)

Organism: Zea mays Il14H
Source: MaizeGDB_E2P2_Il14H E2P2 pathway table (computationally predicted pathway/genome database)

Reactions in order:
1. gibberellin A12 + a reduced [NADPH-hemoprotein reductase] + dioxygen => gibberellin A53 + an oxidized [NADPH-hemoprotein reductase] + H2O (EC 1.14.14; RXN1F-143)
   no enzyme is linked to this step in the database
2. gibberellin A53 + 2-oxoglutarate + dioxygen => gibberellin44 (open lactone form) + CO2 + succinate (EC 1.14.11; RXN1F-167)
   no enzyme is linked to this step in the database
3. gibberellin44 (open lactone form) + 2-oxoglutarate + dioxygen => H2O + gibberellin A19 + succinate + CO2 (EC 1.14.11.12; RXN1F-168)
   enzyme: gibberellin-44 dioxygenase, encoded by Zm00028ab042320, Zm00028ab065780, Zm00028ab119520, Zm00028ab148930, Zm00028ab225290, Zm00028ab375790
4. gibberellin A19 + 2-oxoglutarate + dioxygen => H+ + gibberellin A20 + 2 CO2 + succinate (EC 1.14.11; RXN1F-169)
   no enzyme is linked to this step in the database
5. gibberellin A20 + 2-oxoglutarate + dioxygen => gibberellin A1 + succinate + CO2 (EC 1.14.11.15; RXN1F-170)
   enzyme: gibberellin 3beta-dioxygenase, encoded by Zm00028ab080980, Zm00028ab124960, Zm00028ab290650
6. gibberellin A19 + 2-oxoglutarate + dioxygen => H+ + gibberellin A17 + succinate + CO2 (EC 1.14.11; RXN1F-101)
   no enzyme is linked to this step in the database
   follows step 3
7. H+ + gibberellin44 (open lactone form) + 2-oxoglutarate + dioxygen => gibberellin A38 + succinate + CO2 + H2O (EC 1.14.11; RXN-6524)
   no enzyme is linked to this step in the database
   follows step 2

Genes (9): Zm00028ab042320, Zm00028ab065780, Zm00028ab119520, Zm00028ab148930, Zm00028ab225290, Zm00028ab375790, Zm00028ab080980, Zm00028ab124960, Zm00028ab290650

Identifier: PWY-5035
Pathway class: Gibberellin biosynthesis
Linked pathways: gibberellin A12 -> gibberellin A12 biosynthesis
Evidence in the reference record: experimental

Summary (from the reference record of this pathway):
General Information: At the time of this review, 136 fully characterized gibberellins (starting with GA1 [PMID 5638147]) have been identified in more than a hundred vascular plant species, seven bacteria and seven fungi [PMID 11986764]. Of these gibberellins only a few have biological activity. Many of the GAs identified early in the history of the discovery of these hormones are the ones which possess the highest biological activity. These include GA1, GA3, GA4, GA5, GA6 and GA7. GA1 is the most active GA for stem elongation in Zea mays and Pisum sativum, while GA4 is the most active GA in Cucurbitaceae and in Arabidopsis thaliana. GA3 (gibberellic acid), on the other hand, has been identified in more than 40 plants and is the major GA in the fungus Gibberella fujikuroi. GA3 is used commercially to promote seed germination, stem elongation and fruit growth. In Lolium, GA5 and GA6 have been shown to enhance flowering, whilst GA1 and GA4 enhanced stem elongation [PMID 12475622]. Gibberellins are diterpenes which, in higher plants, are synthesized in the plastids from glyceraldehyde-3-phosphate and pyruvate via the isopentenyl diphosphate (IPP). They all have either 19 or 20 carbon units grouped into either four or five ring systems (see C20 skeleton and C19 skeleton, respectively). The fifth ring is a lactone ring. GAs containing a tetracyclic ent-gibberellane structure (C20 skeleton) are called C20-GAs, whereas GAs containing a pentacyclic 20-nor-ent-gibberellane structure (C19 skeleton) are called C19-GAs. C20-GAs do not usually have biological activity but can be metabolized to active C19-GAs (note that not all C19-GAs are bioactive). Gibberellins are believed to be synthesized in young tissues of the shoot and also the developing seed. It is uncertain whether young root tissues also produce gibberellins. There is also some evidence that leaves may be the source of some biosynthesis.Active gibberellins show many physiological effects, each depending on the type of gibberellin present as well as the species of plant. Some of the physiological processes stimulated by gibberellins are: i) stimulation of stem elongation by stimulating cell division and elongation, ii) stimulation of bolting/flowering in response to long days, iii) interruption of seed dormancy in plants requiring stratification or light to induce germination, iv) stimulation of enzyme production (α-amylases) in germinating cereal grains for mobilization of seed reserves, v) induction of maleness in dioecious flowers (sex expression), vi) parthenocarpic (seedless) fruit development, and vii) delay of senescence in leaves and citrus fruits. Certain commercial chemicals which are used to stunt growth do so in part because they block the synthesis of gibberellins. Some of these chemicals are phosphon D, amo-1618, cycocel, ancymidol and paclobutrazol (more inhibitors of GA biosynthesis can be found in ). During active growth, the plant will maintain gibberellin homeostasis by metabolizing most gibberellins by rapid hydroxylation to inactive conjugates. Active gibberellin A3 is degraded much slower which helps to explain the symptoms observed in the disease bakanae caused by the rice pathogen Gibberella fujikuroi. This pathogen produces large amounts of GA3 which it secretes. Inactive conjugates might be stored or translocated via the phloem and xylem before their release (activation) at the proper time and in the proper tissue. This Pathway: GA12, the first true gibberellin is synthesized in plastids (see gibberellin A12 biosynthesis). It is then further oxidized in the cytosol to a wide range of gibberellins. Depending on the sequence of hydroxylation at the 3β- and 13-positions, parallel pathways branch from GA12 to the C19-GAs, the number and prevalence of these branch pathways varying from species to species. The presence of the early 13-hydroxylation branch pathway, a pathway originating from GA12 via GA53 and leading to the hydroxylated C19 GA1 has been demonstrated in many species including maize, rice, pea and Arabidopsis thaliana [PMID 10557253, 11117879, 9154988, 7630935]. Enzymes: The reactions of this pathway are catalyzed by 2-oxoglutarate-dependent dioxygenases. The first step of this pathway is performed by a gibberellin 13-hydroxylase which to date has not been identified in any of the plant species studied. This elusive enzyme allows for the conversion of GA12 to GA53. The following enzyme of this pathway, gibberellin 20-oxidase, catalyzes the removal of C-20, thereby forming the C19-skeleton in GA20. This enzyme performs the sequential oxidation of C-20 to the alcohol and aldehyde, followed by the removal of the C atom through formation of the 4, 10-lactone ring. The alcohol intermediate (GA44) must be in its open lactone form (free alcohol) to be catalyzed by the enzyme. It is however extracted from plants in its closed δ-lactone form (GIBBERELLIN-44) which is no longer oxidized by GA20-oxidases. Although it is not certain whether this form occurs naturally in planta or is an artifact of the extraction procedure, it is interesting to note that spinach cell-free extracts contain an enzyme able to catalyze the conversion of the δ-lactone form to its free alcohol form. Additional oxidation reactions leading to the formation of growth-active GAs such as GA1 are performed by gibberellin 3-oxidases which, depending on the species, are varyingly regiospecific.
